mmsyn_V5_bmb_sw_exnh3_13 (SystemsBioinformatics/ecmtool): Cofactor and Prosthetic Group Biosynthesis
Organism: synthetic bacterium JCVI-Syn3A
4 reactions and 3 genes.
The model file names no subsystems; reactions are grouped by the subsystem or pathway that their identifiers have in BiGG, VMH, KEGG or MetaCyc, so a group may be only a fragment of its pathway.

1. Glutamyl-tRNA synthetase (GLUTRS), EC 6.1.1, 6.1.1.17, 6.1.1.24
   ATP + L-Glutamate + tRNA(Glu) → AMP + L-Glutamyl-tRNA(Glu) + Diphosphate  (cytosol)
   Genes: MMSYN1_0126

2. NAD kinase (NADK), EC 2.7.1.23
   ATP + NAD+ → ADP + H+ + NADP+  (cytosol)
   Genes: MMSYN1_0259

3. Riboflavin kinase (RBFK), EC 2.7.1.26
   ATP + Riboflavin → ADP + FMN + H+  (cytosol)
   Genes: MMSYN1_0291

4. FMN adenylyltransferase (FMNAT), EC 2.7.7.2
   ATP + FMN + H+ → FAD + Diphosphate  (cytosol)
   Genes: MMSYN1_0291